A KEGG organism pathway
Organism: Chryseobacterium gotjawalense (Prokaryotes > Bacteria > Bacteroidota > Chryseobacterium)
Genes are placed on KEGG's reference pathway by orthology. The organism may not use every step.

[Reactions]
2-Fluorobenzoate => 2-Fluorocyclohexadiene-cis,cis-1,2-diol-1-carboxylate. 2-Fluorobenzoate + NADH + H+ + Oxygen <=> 2-Fluorocyclohexadiene-cis,cis-1,2-diol-1-carboxylate + NAD+ (R08100, EC 1.14.12.10). Catalysed by benzoate/toluate 1,2-dioxygenase subunit alpha: QGN23_05725; benzoate/toluate 1,2-dioxygenase subunit beta: benB (QGN23_05720); benzoate/toluate 1,2-dioxygenase reductase component: benC (QGN23_05715), QGN23_14155.
2-Fluorobenzoate => 6-Fluorocyclohexadiene-cis,cis-1,2-diol-1-carboxylate. 2-Fluorobenzoate + NADH + H+ + Oxygen <=> 6-Fluorocyclohexadiene-cis,cis-1,2-diol-1-carboxylate + NAD+ (R08101, EC 1.14.12.10). Catalysed by benzoate/toluate 1,2-dioxygenase subunit alpha: QGN23_05725; benzoate/toluate 1,2-dioxygenase subunit beta: benB; benzoate/toluate 1,2-dioxygenase reductase component: benC, QGN23_14155.
3-Fluorocatechol => 2-Fluoro-cis,cis-muconate. 3-Fluorocatechol + Oxygen <=> 2-Fluoro-cis,cis-muconate (R08114, EC 1.13.11.1). Catalysed by catechol 1,2-dioxygenase: catA (QGN23_05730).
4-Fluorocatechol => 3-Fluoro-cis,cis-muconate. 4-Fluorocatechol + Oxygen <=> 3-Fluoro-cis,cis-muconate (R08115, EC 1.13.11.1). Catalysed by catechol 1,2-dioxygenase: catA.
3-Fluoro-cis,cis-muconate <=> 4-Fluoromuconolactone (R08116, EC 5.5.1.1). Catalysed by muconate cycloisomerase: QGN23_05740.
3-Fluorobenzoate => 3-Fluorocyclohexadiene-cis,cis-1,2-diol-1-carboxylate. 3-Fluorobenzoate + NADH + Oxygen + H+ <=> 3-Fluorocyclohexadiene-cis,cis-1,2-diol-1-carboxylate + NAD+ (R08108, EC 1.14.12.10). Catalysed by benzoate/toluate 1,2-dioxygenase subunit alpha: QGN23_05725; benzoate/toluate 1,2-dioxygenase subunit beta: benB; benzoate/toluate 1,2-dioxygenase reductase component: benC, QGN23_14155.
3-Fluorocyclohexadiene-cis,cis-1,2-diol-1-carboxylate => 3-Fluorocatechol. 3-Fluorocyclohexadiene-cis,cis-1,2-diol-1-carboxylate + NAD+ <=> 3-Fluorocatechol + NADH + CO2 + H+ (R08111, EC 1.3.1.25). Catalysed by dihydroxycyclohexadiene carboxylate dehydrogenase: QGN23_05710.
3-Fluorobenzoate => 5-Fluorocyclohexadiene-cis,cis-1,2-diol-1-carboxylate. 3-Fluorobenzoate + NADH + H+ + Oxygen <=> 5-Fluorocyclohexadiene-cis,cis-1,2-diol-1-carboxylate + NAD+ (R08109, EC 1.14.12.10). Catalysed by benzoate/toluate 1,2-dioxygenase subunit alpha: QGN23_05725; benzoate/toluate 1,2-dioxygenase subunit beta: benB; benzoate/toluate 1,2-dioxygenase reductase component: benC, QGN23_14155.
5-Fluorocyclohexadiene-cis,cis-1,2-diol-1-carboxylate => 4-Fluorocatechol. 5-Fluorocyclohexadiene-cis,cis-1,2-diol-1-carboxylate + NAD+ <=> 4-Fluorocatechol + NADH + CO2 + H+ (R08112, EC 1.3.1.25). Catalysed by dihydroxycyclohexadiene carboxylate dehydrogenase: QGN23_05710.
4-Fluorobenzoate => 4-Fluorocyclohexadiene-cis,cis-1,2-diol-1-carboxylate. 4-Fluorobenzoate + NADH + H+ + Oxygen <=> 4-Fluorocyclohexadiene-cis,cis-1,2-diol-1-carboxylate + NAD+ (R08110, EC 1.14.12.10). Catalysed by benzoate/toluate 1,2-dioxygenase subunit alpha: QGN23_05725; benzoate/toluate 1,2-dioxygenase subunit beta: benB; benzoate/toluate 1,2-dioxygenase reductase component: benC, QGN23_14155.
4-Fluorocyclohexadiene-cis,cis-1,2-diol-1-carboxylate => 4-Fluorocatechol. 4-Fluorocyclohexadiene-cis,cis-1,2-diol-1-carboxylate + NAD+ <=> 4-Fluorocatechol + NADH + CO2 + H+ (R08113, EC 1.3.1.25). Catalysed by dihydroxycyclohexadiene carboxylate dehydrogenase: QGN23_05710.

Name of this pathway: Fluorobenzoate degradation - Chryseobacterium gotjawalense
KEGG pathway chrc00364
Class: Metabolism > Xenobiotics biodegradation and metabolism
